Osmoregulated periplasmic glucan (OPG) biosynthesis in Sphingobium boeckii

Class: Glycan metabolism. Proteins placed by automatic annotation (unreviewed entries).

Other members. Genes: FHS49_003471 (A0A7W9AKN5)
